23S rRNA modification in Swingsia samuiensis AH83

Genome GCF_006542355.1 (Alphaproteobacteria); 6 of 12 orthologous groups present.

- RlmE, 23S rRNA U2552 (ribose-2'-O)-methylase RlmE/FtsJ (COG0293; EC 2.1.1.166): E3D00_RS09680 (WP_141462099.1, 264 aa)
- RlmH, 23S rRNA pseudoU1915 N3-methylase RlmH (COG1576; EC 2.1.1.177): E3D00_RS04850 (WP_141460449.1, 152 aa)
- RlmJ, 23S rRNA A2030 N6-methylase RlmJ (COG2961; EC 2.1.1.266): E3D00_RS08375 (WP_141461651.1, 274 aa)
- RlmL, 23S rRNA G2445 N2-methylase RlmL (COG0116; EC 2.1.1.173): E3D00_RS09490 (WP_141462037.1, 370 aa)
- RlmN, 23S rRNA A2503 and tRNA A37 adenine C2-methylase RlmN (COG0820; EC 2.1.1.192): E3D00_RS01415 (WP_141462320.1, 403 aa)
- RluA, 23S rRNA- or tRNA-specific pseudouridine synthase RluA (COG0564; EC 5.4.99.28;EC 5.4.99.29): E3D00_RS05360 (WP_246091365.1, 231 aa), E3D00_RS06645 (WP_141461054.1, 328 aa), E3D00_RS07185 (WP_141461251.1, 325 aa)
Not found in this genome: RlmF (COG3129), RlmK (COG1092), RlmM (COG2933), RlhA (COG0826), MrnC (COG1939), YhaM (COG3481)
